Organism: Ditibartonella apis. Proteins placed by automatic annotation (unreviewed entries).

Member: L-erythrulose-1-phosphate isomerase (EC 5.3.1.33). Genes: tpiA (PEB0149_005010, A0A1R0F825)
  L-erythrulose 1-phosphate = D-erythrulose 4-phosphate [RHEA:49588]

Pathway: erythritol degradation (carbohydrate metabolism) in Ditibartonella apis.
